Organism: Westerdykella ornata. Proteins placed by automatic annotation (unreviewed entries).

Sub-pathway: sulfite from sulfate
Step 1 of 3: sulfate adenylyltransferase (EC 2.7.7.4); adenylyl-sulfate kinase (EC 2.7.1.25). Genes: MET3 (EI97DRAFT_401128, A0A6A6JFZ5)
  sulfate + ATP + H(+) = adenosine 5'-phosphosulfate + diphosphate [RHEA:18133]
  adenosine 5'-phosphosulfate + ATP = 3'-phosphoadenylyl sulfate + ADP + H(+) [RHEA:24152]
Step 2 of 3: adenylyl-sulfate kinase (EC 2.7.1.25). Genes: EI97DRAFT_433654 (A0A6A6JHW7)
  adenosine 5'-phosphosulfate + ATP = 3'-phosphoadenylyl sulfate + ADP + H(+) [RHEA:24152]

Pathway: hydrogen sulfide biosynthesis (sulfur metabolism) in Westerdykella ornata.
